Organism: Sulfuriflexus mobilis aks1, genome GCF_003967195.1 (Gammaproteobacteria); 5 of 5 orthologous groups of one pathway present.

- GcvP1, Glycine cleavage system protein P (pyridoxal-binding), N-terminal domain (COG0403; EC 1.4.4.2): EL386_RS02075 (WP_126452806.1, 452 aa)
- GcvP2, Glycine cleavage system protein P (pyridoxal-binding), C-terminal domain (COG1003; EC 1.4.4.2): EL386_RS02090 (WP_126452812.1, 481 aa)
- GcvT, Glycine cleavage system protein T (aminomethyltransferase) (COG0404; EC 2.1.2.10): EL386_RS02065 (WP_126452802.1, 361 aa)
- GcvH, Glycine cleavage system protein H (lipoate-binding) (COG0509): EL386_RS02070 (WP_126452804.1, 130 aa)
- Lpd, Dihydrolipoyl dehydrogenase (COG1249; EC 1.8.1.4): EL386_RS00890 (WP_126452361.1, 461 aa), EL386_RS04505 (WP_126453847.1, 1014 aa), EL386_RS15235 (WP_126457068.1, 449 aa)

Pathway or system: Glycine cleavage.
